Enzyme classification > EC_5 isomerases > EC_5.4 intramolecular transferase
Allium sativum, MapMan bin assignment (PLAZA 5.0)

Identifier: 50.5.4
Parent bin: Enzyme classification > EC_5 isomerases

Genes assigned to this bin (10):
Asa0G05716, Asa3G00492, Asa4G03863, Asa4G03866, Asa7G00283, Asa7G03359, Asa7G06230, Asa7G07147, Asa8G01946, Asa8G02997
